(R)-pantothenate biosynthesis in Lactovum miscens

Class: Cofactor biosynthesis. Proteins placed by automatic annotation (unreviewed entries).

Sub-pathway: (R)-pantoate from 3-methyl-2-oxobutanoate
Step 2 of 2: 2-dehydropantoate 2-reductase (EC 1.1.1.169). Genes: HNQ37_000230 (A0A841C7Z3)
  (R)-pantoate + NADP(+) = 2-dehydropantoate + NADPH + H(+) [RHEA:16233]
